Purine and Pyrimidine Biosynthesis in Flaviramulus basaltis DSM 18180
Subsystem of EMBL GEMs Flaviramulus basaltis DSM 18180, a genome-scale metabolic model of Flaviramulus basaltis DSM 18180. It holds 23 reactions and 21 genes.
The model file names no subsystems; reactions are grouped by the subsystem or pathway that their identifiers have in BiGG, VMH, KEGG or MetaCyc, so a group may be only a fragment of its pathway.

- L-Aspartate + Carbamoyl phosphate → N-Carbamoyl-L-aspartate + H+ + Phosphate in the cytosol. Aspartate carbamoyltransferase (EC 2.1.3.2), encoded by WP_072401419.1.
- (S)-Dihydroorotate + H2O ⇌ N-Carbamoyl-L-aspartate + H+ in the cytosol. Dihydroorotase (EC 3.5.2.3), encoded by WP_072400112.1 or WP_072401505.1.
- ATP + L-Glutamine + H2O + UTP → ADP + CTP + L-Glutamate + 2 H+ + Phosphate in the cytosol. CTP synthase (glutamine) (EC 6.3.4.2), encoded by WP_072403442.1.
- (S)-Dihydroorotate + Ubiquinone-8 → Orotate + Ubiquinol-8 in the cytosol. Dihydoorotic acid dehydrogenase (quinone8), encoded by WP_072402328.1.
- Orotidine 5'-phosphate + Diphosphate ⇌ Orotate + 5-Phospho-alpha-D-ribose 1-diphosphate in the cytosol. Orotate phosphoribosyltransferase (EC 2.4.2.10), encoded by WP_072399513.1.
- L-Glutamine + H2O + 5-Phospho-alpha-D-ribose 1-diphosphate → L-Glutamate + Diphosphate + 5-Phospho-beta-D-ribosylamine in the cytosol. Glutamine phosphoribosyldiphosphate amidotransferase (EC 2.4.2.14), encoded by WP_072400535.1.
- ATP + Glycine + 5-Phospho-beta-D-ribosylamine ⇌ ADP + N1-(5-Phospho-D-ribosyl)glycinamide + H+ + Phosphate in the cytosol. Phosphoribosylglycinamide synthase (EC 6.3.4.13), encoded by WP_072400380.1.
- 10-Formyltetrahydrofolate + N1-(5-Phospho-D-ribosyl)glycinamide ⇌ N2-Formyl-N1-(5-phospho-D-ribosyl)glycinamide + H+ + 5,6,7,8-Tetrahydrofolate in the cytosol. Phosphoribosylglycinamide formyltransferase (EC 2.1.2.2), encoded by WP_072400541.1.
- ATP + N2-Formyl-N1-(5-phospho-D-ribosyl)glycinamide + L-Glutamine + H2O → ADP + 2-(Formamido)-N1-(5-phospho-D-ribosyl)acetamidine + L-Glutamate + H+ + Phosphate in the cytosol. Phosphoribosylformylglycinamidine synthase (EC 6.3.5.3), encoded by WP_072401892.1.
- ATP + 2-(Formamido)-N1-(5-phospho-D-ribosyl)acetamidine → ADP + 5-amino-1-(5-phospho-D-ribosyl)imidazole + 2 H+ + Phosphate in the cytosol. Phosphoribosylaminoimidazole synthase (EC 6.3.3.1), encoded by WP_072401607.1.
- 10-Formyltetrahydrofolate + 5-Amino-1-(5-Phospho-D-ribosyl)imidazole-4-carboxamide ⇌ 5-Formamido-1-(5-phospho-D-ribosyl)imidazole-4-carboxamide + 5,6,7,8-Tetrahydrofolate in the cytosol. Phosphoribosylaminoimidazolecarboxamide formyltransferase (EC 2.1.2.3), encoded by WP_072400915.1.
- H2O + IMP ⇌ 5-Formamido-1-(5-phospho-D-ribosyl)imidazole-4-carboxamide in the cytosol. IMP cyclohydrolase (EC 3.5.4.10), encoded by WP_072400915.1.
- (S)-Dihydroorotate + Menaquinone 8 → Menaquinol 8 + Orotate in the cytosol. Dihydroorotic acid (menaquinone-8), encoded by WP_072402328.1.
- (S)-Dihydroorotate + O2 → Hydrogen peroxide + Orotate in the cytosol. Dihydoorotic acid dehydrogenase  irreversible (EC 1.3.99.11), encoded by WP_072402328.1.
- H+ + Orotidine 5'-phosphate → CO2 + UMP in the cytosol. Orotidine-5'-phosphate decarboxylase (EC 4.1.1.23), encoded by WP_072401597.1.
- 5-amino-1-(5-phospho-D-ribosyl)imidazole-4-carboxylate + L-Aspartate + ATP → (S)-2-[5-Amino-1-(5-phospho-D-ribosyl)imidazole-4-carboxamido]succinate + ADP + H+ + Phosphate in the cytosol. Phosphoribosylaminoimidazolesuccinocarboxamide synthase (EC 6.3.2.6), encoded by WP_072401090.1.
- (S)-2-[5-Amino-1-(5-phospho-D-ribosyl)imidazole-4-carboxamido]succinate ⇌ 5-Amino-1-(5-Phospho-D-ribosyl)imidazole-4-carboxamide + Fumarate in the cytosol. Adenylosuccinate lyase (EC 4.3.2.2), encoded by WP_072401831.1.
- N6-(1,2-Dicarboxyethyl)-AMP ⇌ AMP + Fumarate in the cytosol. Adenylsuccinate lyase (EC 4.3.2.2), encoded by WP_072401831.1.
- L-Aspartate + GTP + IMP → N6-(1,2-Dicarboxyethyl)-AMP + GDP + 2 H+ + Phosphate in the cytosol. Adenylosuccinate synthase (EC 6.3.4.4), encoded by WP_072401480.1.
- DATP + GMP ⇌ DADP + GDP in the cytosol. Guanylate kinase  GMPdATP (EC 2.7.4.8), encoded by WP_072400997.1.
- GMP + 2 H+ + Nicotinamide adenine dinucleotide phosphate - reduced → IMP + Nicotinamide adenine dinucleotide phosphate + Ammonium in the cytosol. GMP reductase (EC 1.7.1.7), encoded by WP_072401335.1.
- H2O + IMP + Nicotinamide adenine dinucleotide → H+ + Nicotinamide adenine dinucleotide - reduced + Xanthosine 5'-phosphate in the cytosol. IMP dehydrogenase (EC 1.1.1.205), encoded by WP_072401403.1 or WP_072402322.1.
- ATP + L-Glutamine + H2O + Xanthosine 5'-phosphate → AMP + L-Glutamate + GMP + 2 H+ + Diphosphate in the cytosol. GMP synthase (EC 6.3.5.2), encoded by WP_072402249.1.

Genes: WP_072401831.1, WP_072401480.1, WP_072400915.1, WP_072401419.1, WP_072403442.1, WP_072402328.1, WP_072400112.1, WP_072401505.1, WP_072400541.1, WP_072400997.1, WP_072400535.1, WP_072401335.1, WP_072402249.1, WP_072401403.1, WP_072402322.1, WP_072401597.1, WP_072399513.1, WP_072400380.1, WP_072401607.1, WP_072401090.1, WP_072401892.1